Organism: Pirellula staleyi DSM 6068. Proteins placed by automatic annotation (unreviewed entries).

Sub-pathway: 3-deoxy-D-manno-octulosonate from D-ribulose 5-phosphate
Step 2 of 3: 3-deoxy-8-phosphooctulonate synthase (EC 2.5.1.55). Genes: kdsA (Psta_3993, D2R236)
  D-arabinose 5-phosphate + phosphoenolpyruvate + H2O = 3-deoxy-alpha-D-manno-2-octulosonate-8-phosphate + phosphate [RHEA:14053]

Pathway: 3-deoxy-D-manno-octulosonate biosynthesis (carbohydrate biosynthesis) in Pirellula staleyi DSM 6068.
